Pathway: Other glycan degradation - Sphingomonas sp. KC8
KEGG pathway spkc00511
Organism: Sphingomonas sp. KC8 (Prokaryotes > Bacteria > Alphaproteobacteria > Sphingomonas)
Genes are placed on KEGG's reference pathway by orthology. The organism may not use every step.
Class: Metabolism > Glycan biosynthesis and metabolism

[Genes]
KC8_19520: glycoside hydrolase [K01190; EC 3.2.1.23]
